Target: MIB1
Organism: Homo sapiens
Evidence: text mining, prediction, high-throughput screens or automatic expansion of pathway diagrams; not curated as such by hand
Identifier: Q86YT6
Protein name: E3 ubiquitin-protein ligase MIB1

Text-mined or predicted regulation:
BHLHA15 (Class A basic helix-loop-helix protein 15) induces transcription of MIB1 [ExTRI; PMID 23478405]
HNF1B (Hepatocyte nuclear factor 1-beta) induces transcription of MIB1 [ExTRI; PMID 22529374]
NEUROG3 (Neurogenin-3) induces transcription of MIB1 [ExTRI; PMID 22529374]
PTF1A (Pancreas transcription factor 1 subunit alpha) induces transcription of MIB1 [ExTRI; PMID 22529374]
Transcription factors without a cited paper, each regulates transcription of MIB1: CEBPA, CTCF, E2F4, EGR1, FOS, FOXA1, GATA2, GATA3, TFAP2C [PAZAR, DoRothEA confidence D]; CTCFL [JASPAR, ReMap, DoRothEA confidence C]; CXXC4 [ReMap, DoRothEA confidence D]; E2F1 [PAZAR, ReMap, DoRothEA confidence B]; NRF1 [HOCOMOCO, ReMap, DoRothEA confidence C]